AGORA2 Megasphaera micronuciformis F0359: Vitamin B2 metabolism
Organism: Megasphaera micronuciformis F0359
12 reactions and 9 genes.
Reactions are grouped by the subsystem they have in other AGORA2 strains.

1. 3,4-Dihydroxy-2-butanone-4-phosphate synthase, EC 4.1.99.12
   D-ribulose 5-phosphate(2-) => 3,4-dihydroxy-2-butanone 4-phosphate + Formate + H+  (cytoplasm)
   Genes: HMPREF9429_RS04320 and HMPREF9429_RS04320
   MetaNetX MNXR26412

2. riboflavin synthase, EC 2.5.1.9
   4-(1-D-Ribitylamino)-5-aminouracil + 3,4-dihydroxy-2-butanone 4-phosphate => 6,7-Dimethyl-8-(1-D-ribityl)lumazine + 2 H2O + phosphate  (cytoplasm)
   Genes: HMPREF9429_RS06545
   MetaNetX MNXR82301

3. riboflavin synthase, EC 2.5.1.9
   2 6,7-Dimethyl-8-(1-D-ribityl)lumazine => 4-(1-D-Ribitylamino)-5-aminouracil + Riboflavin  (cytoplasm)
   Genes: HMPREF9429_RS06550
   MetaNetX MNXR84099

4. Riboflavin Kinase, EC 2.7.1.26
   ATP + Riboflavin => ADP + FMN + H+  (cytoplasm)
   Genes: HMPREF9429_RS04830 and HMPREF9429_RS04830
   KEGG R00549; MetaNetX MNXR103429

5. FMN Adenylyltransferase, EC 2.7.7.2
   ATP + FMN + H+ => FAD + Diphosphate  (cytoplasm)
   Genes: HMPREF9429_RS04830 and HMPREF9429_RS04830
   Rhea 17240; KEGG R00161; MetaNetX MNXR95501

6. Ferroxidase, EC 1.16.3.1
   4 Fe2+ + 4 H+ + O2 => 4 Fe3+ + 2 H2O  (cytoplasm)
   Genes: HMPREF9429_RS03835
   MetaNetX MNXR2250

7. GTP cyclohydrolase II, EC 3.5.4.25
   GTP + 3 H2O => 2,5-Diamino-6-hydroxy-4-(5-phosphoribosylamino)-pyrimidine + Formate + 2 H+ + Diphosphate  (cytoplasm)
   Genes: HMPREF9429_RS04320
   MetaNetX MNXR2835

8. diaminohydroxyphosphoribosylaminopyrimidine deaminase, EC 3.5.4.26
   2,5-Diamino-6-hydroxy-4-(5-phosphoribosylamino)-pyrimidine + H2O + H+ => 5-Amino-6-(5-phosphoribosylamino)uracil + Ammonium  (cytoplasm)
   Genes: HMPREF9429_RS06555 and HMPREF9429_RS06555
   MetaNetX MNXR82287

9. 5-amino-6-(5-phosphoribosylamino)uracil reductase, EC 1.1.1.193
   5-Amino-6-(5-phosphoribosylamino)uracil + H+ + NADPH => 5-Amino-6-(5-phosphoribitylamino)uracil + NADP+  (cytoplasm)
   Genes: HMPREF9429_RS06555
   MetaNetX MNXR745

10. pyrimidine phosphatase, EC 3.1.3.-
   5-Amino-6-(5-phosphoribitylamino)uracil + H2O => 4-(1-D-Ribitylamino)-5-aminouracil + phosphate  (cytoplasm)
   MetaNetX MNXR4352

11. GTP diphosphokinase, EC 2.7.6.5
   ATP + GTP => AMP + Guanosine 3-diphosphate 5-triphosphate + H+  (cytoplasm)
   Genes: HMPREF9429_RS07490 or HMPREF9429_RS00005
   MetaNetX MNXR69192

12. 5-Nucleotidase (dTMP), EC 3.1.3.35, 3.1.3.5, 3.1.3.89
   H2O + NMN => phosphate + N-Ribosylnicotinamide  (cytoplasm)
   Genes: HMPREF9429_RS01620
   MetaNetX MNXR15016

Genes: HMPREF9429_RS06555, HMPREF9429_RS04320, HMPREF9429_RS03835, HMPREF9429_RS04830, HMPREF9429_RS07490, HMPREF9429_RS00005, HMPREF9429_RS01620, HMPREF9429_RS06545, HMPREF9429_RS06550